# DNA damage response > DNA repair polymerase activities > DNA polymerase zeta heterodimer > catalytic subunit REV3

Organism: Aquilegia oxysepala
Source: MapMan bin assignment (PLAZA 5.0)

Genes assigned to this bin (1):
- Aqoxy2G03070

Identifier: 14.2.6.1
Parent bin: DNA damage response > DNA repair polymerase activities > DNA polymerase zeta heterodimer
